Pinene, camphor and geraniol degradation - Pectobacterium polaris
KEGG pathway ppoa00907
Organism: Pectobacterium polaris (Prokaryotes > Bacteria > Enterobacteria > Pectobacterium)
Projected from a reference pathway through KEGG orthologs, so not all of it need apply to this organism.
Only part of this genome's gene assignments is listed here.
Class: Metabolism > Metabolism of terpenoids and polyketides

[Reactions]
  Geraniol => Geranial. Geraniol + NADP+ <=> Geranial + NADPH + H+ (R03581, EC 1.1.1.183). Catalysed by alcohol/geraniol dehydrogenase (NADP+): BJK05_10065.
  7-Methyl-3-oxo-6-octenoyl-CoA => 5-Methylhex-4-enoyl-CoA. 7-Methyl-3-oxo-6-octenoyl-CoA + CoA <=> 5-Methylhex-4-enoyl-CoA + Acetyl-CoA (R08091, EC 2.3.1.16). Catalysed by acetyl-CoA acyltransferase: BJK05_09335, fadA (BJK05_17560).
  (2E)-5-Methylhexa-2,4-dienoyl-CoA => 3-Hydroxy-5-methylhex-4-enoyl-CoA. (2E)-5-Methylhexa-2,4-dienoyl-CoA + H2O <=> 3-Hydroxy-5-methylhex-4-enoyl-CoA (R08093, EC 4.2.1.17). Catalysed by 3-hydroxyacyl-CoA dehydrogenase / enoyl-CoA hydratase / 3-hydroxybutyryl-CoA epimerase: BJK05_09330; 3-hydroxyacyl-CoA dehydrogenase / enoyl-CoA hydratase / 3-hydroxybutyryl-CoA epimerase / enoyl-CoA isomerase: BJK05_17565.
  3-Hydroxy-5-methylhex-4-enoyl-CoA => 5-Methyl-3-oxo-4-hexenoyl-CoA. 3-Hydroxy-5-methylhex-4-enoyl-CoA + NAD+ <=> 5-Methyl-3-oxo-4-hexenoyl-CoA + NADH + H+ (R08094, EC 1.1.1.35). Catalysed by 3-hydroxyacyl-CoA dehydrogenase / enoyl-CoA hydratase / 3-hydroxybutyryl-CoA epimerase: BJK05_09330; 3-hydroxyacyl-CoA dehydrogenase / enoyl-CoA hydratase / 3-hydroxybutyryl-CoA epimerase / enoyl-CoA isomerase: BJK05_17565.
  5-Methyl-3-oxo-4-hexenoyl-CoA => 3-Methylcrotonyl-CoA. 5-Methyl-3-oxo-4-hexenoyl-CoA + CoA <=> 3-Methylcrotonyl-CoA + Acetyl-CoA (R08095, EC 2.3.1.16). Catalysed by acetyl-CoA acyltransferase: BJK05_09335, fadA.
  cis-2-Methyl-5-isopropylhexa-2,5-dienoyl-CoA => 3-Hydroxy-2,6-dimethyl-5-methylene-heptanoyl-CoA. cis-2-Methyl-5-isopropylhexa-2,5-dienoyl-CoA + H2O <=> 3-Hydroxy-2,6-dimethyl-5-methylene-heptanoyl-CoA (R06411, EC 4.2.1.17). Catalysed by 3-hydroxyacyl-CoA dehydrogenase / enoyl-CoA hydratase / 3-hydroxybutyryl-CoA epimerase: BJK05_09330; 3-hydroxyacyl-CoA dehydrogenase / enoyl-CoA hydratase / 3-hydroxybutyryl-CoA epimerase / enoyl-CoA isomerase: BJK05_17565.
  trans-2-Methyl-5-isopropylhexa-2,5-dienoyl-CoA => 3-Hydroxy-2,6-dimethyl-5-methylene-heptanoyl-CoA. trans-2-Methyl-5-isopropylhexa-2,5-dienoyl-CoA + H2O <=> 3-Hydroxy-2,6-dimethyl-5-methylene-heptanoyl-CoA (R06412, EC 4.2.1.17). Catalysed by 3-hydroxyacyl-CoA dehydrogenase / enoyl-CoA hydratase / 3-hydroxybutyryl-CoA epimerase: BJK05_09330; 3-hydroxyacyl-CoA dehydrogenase / enoyl-CoA hydratase / 3-hydroxybutyryl-CoA epimerase / enoyl-CoA isomerase: BJK05_17565.
  Nerol => cis-Citral. Nerol + NADP+ <=> cis-Citral + NADPH + H+ (R08083, EC 1.1.1.183). Catalysed by alcohol/geraniol dehydrogenase (NADP+): BJK05_10065.
